L-isoleucine biosynthesis in Enterocloster bolteae 90A9

Class: Amino-acid biosynthesis. Proteins placed by automatic annotation (unreviewed entries).

Sub-pathway: L-isoleucine from 2-oxobutanoate
Step 1 of 4: acetolactate synthase (EC 2.2.1.6). Genes: HMPREF1085_04939 (R0A2X4), HMPREF1085_00475 (R0AMU7)
  2 pyruvate + H(+) = (2S)-2-acetolactate + CO2 [RHEA:25249]
Step 2 of 4: ketol-acid reductoisomerase (NADP(+)) (EC 1.1.1.86); ketol-acid reductoisomerase [NAD(P)(+)] (EC 1.1.1.383). Genes: ilvC (HMPREF1085_00476, R0AN09)
  (2R)-2,3-dihydroxy-3-methylbutanoate + NADP(+) = (2S)-2-acetolactate + NADPH + H(+) [RHEA:22068]
  (2R,3R)-2,3-dihydroxy-3-methylpentanoate + NADP(+) = (S)-2-ethyl-2-hydroxy-3-oxobutanoate + NADPH + H(+) [RHEA:13493]
Step 3 of 4: dihydroxy-acid dehydratase (EC 4.2.1.9). Genes: HMPREF1085_03386 (R0BX70)
  (2R)-2,3-dihydroxy-3-methylbutanoate = 3-methyl-2-oxobutanoate + H2O [RHEA:24809]
Step 3 of 4: dihydroxy-acid dehydratase (EC 4.2.1.9). Genes: ilvD (HMPREF1085_04938, R0A2G0)
  (2R)-2,3-dihydroxy-3-methylbutanoate = 3-methyl-2-oxobutanoate + H2O [RHEA:24809]
  (2R,3R)-2,3-dihydroxy-3-methylpentanoate = (S)-3-methyl-2-oxopentanoate + H2O [RHEA:27694]
Step 4 of 4: branched-chain-amino-acid transaminase (EC 2.6.1.42). Genes: HMPREF1085_04643 (R0A1M1)
  L-valine + 2-oxoglutarate = 3-methyl-2-oxobutanoate + L-glutamate [RHEA:24813]
  L-leucine + 2-oxoglutarate = 4-methyl-2-oxopentanoate + L-glutamate [RHEA:18321]
  L-isoleucine + 2-oxoglutarate = (S)-3-methyl-2-oxopentanoate + L-glutamate [RHEA:24801]
